# Nicotinate and nicotinamide metabolism - Acinetobacter bereziniae
KEGG pathway aber00760
Organism: Acinetobacter bereziniae (Prokaryotes > Bacteria > other Gammaproteobacteria > Acinetobacter)
Projected from a reference pathway through KEGG orthologs, so not all of it need apply to this organism.
Class: Metabolism > Metabolism of cofactors and vitamins

## NAD biosynthesis, aspartate => quinolinate => NAD (module M00115, partly present)
1. L-Aspartate => Iminoaspartate. L-Aspartate + Oxygen <=> Iminoaspartate + Hydrogen peroxide (R00481, EC 1.4.3.16). Catalysed by L-aspartate oxidase: BSR55_15095. Alternatively: L-Aspartate + NAD+ <=> Iminoaspartate + NADH + H+ (R07410, EC 1.4.1.21). Catalysed by aspartate dehydrogenase: BSR55_07185. Alternatively: L-Aspartate + NADP+ <=> Iminoaspartate + NADPH + H+ (R07407, EC 1.4.1.21). Catalysed by aspartate dehydrogenase: BSR55_07185.
2. Iminoaspartate => Quinolinate. Quinolinate + 2 H2O + Orthophosphate <=> Iminoaspartate + Glycerone phosphate (R04292, EC 2.5.1.72). Catalysed by quinolinate synthase: BSR55_17940.
3. Quinolinate => Nicotinate D-ribonucleotide. Nicotinate D-ribonucleotide + Diphosphate + CO2 <=> Quinolinate + 5-Phospho-alpha-D-ribose 1-diphosphate (R03348, EC 2.4.2.19). Catalysed by nicotinate-nucleotide pyrophosphorylase (carboxylating): BSR55_00345.
4. Nicotinate D-ribonucleotide <=> Deamino-NAD+. Reaction R03005. No gene is listed for this step.
5. Deamino-NAD+ => NAD+. ATP + Deamino-NAD+ + L-Glutamine + H2O <=> AMP + Diphosphate + NAD+ + L-Glutamate (R00257, EC 6.3.5.1). Catalysed by NAD+ synthase (glutamine-hydrolysing): BSR55_15570.

## Further reactions
- Succinate semialdehyde => Succinate. Succinate semialdehyde + NAD+ + H2O <=> Succinate + NADH + H+ (R00713, EC 1.2.1.16). Catalysed by succinate-semialdehyde dehydrogenase / glutarate-semialdehyde dehydrogenase: gabD (BSR55_00475), gabD (BSR55_14430), BSR55_14595, gabD (BSR55_16265), gabD (BSR55_16565).
- Succinate semialdehyde => Succinate. Succinate semialdehyde + NADP+ + H2O <=> Succinate + NADPH + H+ (R00714, EC 1.2.1.16, 1.2.1.79). Catalysed by succinate-semialdehyde dehydrogenase / glutarate-semialdehyde dehydrogenase: gabD, BSR55_14595.
- Nicotinate D-ribonucleotide <=> Nicotinate. Nicotinate D-ribonucleotide + Diphosphate + ADP + Orthophosphate <=> Nicotinate + 5-Phospho-alpha-D-ribose 1-diphosphate + ATP + H2O + H+ (R01724, EC 6.3.4.21). Catalysed by nicotinate phosphoribosyltransferase: BSR55_20685.
- Nicotinate D-ribonucleotide => Nicotinate D-ribonucleoside. Nicotinate D-ribonucleotide + H2O <=> Nicotinate D-ribonucleoside + Orthophosphate (R03346, EC 3.1.3.5). Catalysed by 5'/3'-nucleotidase: BSR55_08370; 5'-nucleotidase / UDP-sugar diphosphatase: BSR55_21155.
- Deamino-NAD+ => Nicotinate D-ribonucleotide. Deamino-NAD+ + H2O <=> AMP + Nicotinate D-ribonucleotide (R03004, EC 3.6.1.22, 3.6.1.9). Catalysed by NAD+ diphosphatase: BSR55_06390; nucleoside triphosphate diphosphatase: BSR55_02975.
- Nicotinamide => Nicotinate. Nicotinamide + H2O <=> Nicotinate + Ammonia (R01268, EC 3.5.1.19). Catalysed by nicotinamidase/pyrazinamidase: BSR55_20780.
- NAD+ => Nicotinamide D-ribonucleotide. NAD+ + H2O <=> AMP + Nicotinamide D-ribonucleotide (R00103, EC 3.6.1.22, 3.6.1.9). Catalysed by NAD+ diphosphatase: BSR55_06390; nucleoside triphosphate diphosphatase: BSR55_02975.
- NAD+ => NADP+. ATP + NAD+ <=> ADP + NADP+ (R00104, EC 2.7.1.23). Catalysed by NAD+ kinase: BSR55_07060.
- NAD+ <=> NADP+. NADPH + NAD+ <=> NADP+ + NADH (R00112, EC 1.6.1.1). Catalysed by NAD(P) transhydrogenase: BSR55_14940.
- NAD+ => Nicotinamide. NAD+ + Histone N6-acetyl-L-lysine + H2O <=> Nicotinamide + Histone-L-lysine + O-Acetyl-ADP-ribose + H+ (R10633, EC 2.3.1.286). Catalysed by NAD-dependent protein deacetylase/lipoamidase: BSR55_11625.
- NAD+ => Nicotinamide. NAD+ + Protein N6-acetyl-L-lysine + H2O <=> Nicotinamide + Protein lysine + O-Acetyl-ADP-ribose + H+ (R10634, EC 2.3.1.286). Catalysed by NAD-dependent protein deacetylase/lipoamidase: BSR55_11625.
- NAD+ <=> NADP+. NADPH + NAD+ + H+ <=> NADP+ + NADH + H+ (R13176, EC 7.1.1.1). Catalysed by proton-translocating NAD(P)+ transhydrogenase subunit alpha: BSR55_03640, BSR55_03645; proton-translocating NAD(P)+ transhydrogenase subunit beta: BSR55_03650.
- Nicotinamide D-ribonucleotide <=> Nicotinamide. Nicotinamide D-ribonucleotide + Diphosphate <=> Nicotinamide + 5-Phospho-alpha-D-ribose 1-diphosphate (R01271, EC 2.4.2.12). Catalysed by nicotinamide phosphoribosyltransferase: BSR55_04550.
- Nicotinamide D-ribonucleotide => Nicotinate D-ribonucleotide. Nicotinamide D-ribonucleotide + H2O <=> Nicotinate D-ribonucleotide + Ammonia (R02322, EC 3.5.1.42). Catalysed by nicotinamide-nucleotide amidase: BSR55_11075.
- Nicotinamide D-ribonucleotide => Nicotinamide-beta-riboside. Nicotinamide D-ribonucleotide + H2O <=> Nicotinamide-beta-riboside + Orthophosphate (R02323, EC 3.1.3.5). Catalysed by 5'/3'-nucleotidase: BSR55_08370; 5'-nucleotidase / UDP-sugar diphosphatase: BSR55_21155.

## Compounds on the reference map, across all species
NAD+; NADP+; Pyruvate; Succinate; L-Aspartate; Glycerone phosphate; Fumarate; Nicotinamide; Propanoate; Succinate semialdehyde; Nicotinate; 4-Aminobutanoate; Nicotinamide D-ribonucleotide; Nicotine; Deamino-NAD+; 2,3-Dimethylmaleate; 6-Hydroxynicotinate; (S)-6-Hydroxynicotine; 2,5-Dihydroxypyridine; Nicotinate D-ribonucleotide; 6-Hydroxypseudooxynicotine; Maleic acid; Maleamate; Methylitaconate; 1-Methylnicotinamide; 2-Methyleneglutarate; (R)-6-Hydroxynicotine; 2,6-Dihydroxypyridine; Nicotinamide-beta-riboside; 2,3,6-Trihydroxypyridine; (2R,3S)-2,3-Dimethylmalate; Quinolinate; 6-Oxo-1,4,5,6-tetrahydronicotinate; Nicotinurate; Iminoaspartate; Nicotinate D-ribonucleoside; N1-Methyl-2-pyridone-5-carboxamide; N1-Methyl-4-pyridone-5-carboxamide; 1-Methylpyrrolinium; 2,6-Dihydroxynicotinate; 2,6-Dihydroxypseudooxynicotine; 4-Methylaminobutyrate; 2,6-Dihydroxy-N-methylmyosmine; Blue pigment; 2-Formylglutarate; (R)-Nicotine; (S)-2-(Hydroxymethyl)glutarate; N-Formylmaleamic acid; 4-Oxo-1-(3-pyridyl)-1-butanone; 3-Succinoylpyridine; 6-Hydroxy-3-succinoylpyridine; Pseudooxynicotine; 3,3'-Bipyridine-2,2',5,5',6,6'-hexol; 5-(N-Methyl-4,5-dihydro-1H-pyrrol-2-yl)pyridin-2-ol; N-Methylmyosmine

## Related pathways
- Citrate cycle (TCA cycle); Alanine, aspartate and glutamate metabolism; Tryptophan metabolism; Pyruvate metabolism; C5-Branched dibasic acid metabolism
